Photosynthesis > photophosphorylation > photosystem II > photosynthetic acclimation > non-photochemical quenching (NPQ) > qE/qZ-type quenching
Vanilla planifolia, MapMan bin assignment (PLAZA 5.0)

Identifier: 1.1.1.5.3.1
Parent bin: Photosynthesis > photophosphorylation > photosystem II > photosynthetic acclimation > non-photochemical quenching (NPQ)
Child terms with annotated genes: Photosynthesis > photophosphorylation > photosystem II > photosynthetic acclimation > non-photochemical quenching (NPQ) > qE/qZ-type quenching > pH-sensor protein (PsbS) (1); Photosynthesis > photophosphorylation > photosystem II > photosynthetic acclimation > non-photochemical quenching (NPQ) > qE/qZ-type quenching > xanthophyll cycle (2); Photosynthesis > photophosphorylation > photosystem II > photosynthetic acclimation > non-photochemical quenching (NPQ) > qE/qZ-type quenching > regulatory protein (FLAP1) (1); Photosynthesis > photophosphorylation > photosystem II > photosynthetic acclimation > non-photochemical quenching (NPQ) > qE/qZ-type quenching > regulatory protein (DLDG1) (2); Photosynthesis > photophosphorylation > photosystem II > photosynthetic acclimation > non-photochemical quenching (NPQ) > qE/qZ-type quenching > regulatory protein (YCF10) (1)

Photosynthesis > photophosphorylation > photosystem II > photosynthetic acclimation > non-photochemical quenching (NPQ) > qE/qZ-type quenching > pH-sensor protein (PsbS) (1):
- HPP92_025043

Photosynthesis > photophosphorylation > photosystem II > photosynthetic acclimation > non-photochemical quenching (NPQ) > qE/qZ-type quenching > xanthophyll cycle (2):
- HPP92_010971
- HPP92_020222

Photosynthesis > photophosphorylation > photosystem II > photosynthetic acclimation > non-photochemical quenching (NPQ) > qE/qZ-type quenching > regulatory protein (FLAP1) (1):
HPP92_023569

Photosynthesis > photophosphorylation > photosystem II > photosynthetic acclimation > non-photochemical quenching (NPQ) > qE/qZ-type quenching > regulatory protein (DLDG1) (2):
HPP92_020430, HPP92_020428

Photosynthesis > photophosphorylation > photosystem II > photosynthetic acclimation > non-photochemical quenching (NPQ) > qE/qZ-type quenching > regulatory protein (YCF10) (1):
HPP92_028424
